A KEGG organism pathway
Organism: Liquorilactobacillus nagelii (Prokaryotes > Bacteria > Bacilli > Liquorilactobacillus)
Genes are placed on KEGG's reference pathway by orthology. The organism may not use every step.

[Reaction sequence 1]
1. L-Serine <=> O-Acetyl-L-serine. L-Serine + Acetyl-CoA <=> O-Acetyl-L-serine + CoA (R00586, EC 2.3.1.30). Catalysed by serine O-acetyltransferase: BSQ50_10550.
2. O-Acetyl-L-serine + Hydrogen sulfide => L-Cysteine. O-Acetyl-L-serine + Hydrogen sulfide <=> L-Cysteine + Acetate (R00897, EC 2.5.1.47). Catalysed by cysteine synthase: BSQ50_06370, BSQ50_10555.

[Reaction sequence 2 (genes listed for only part of it)]
1. L-Aspartate => 4-Phospho-L-aspartate. ATP + L-Aspartate <=> ADP + 4-Phospho-L-aspartate (R00480, EC 2.7.2.4). Catalysed by aspartate kinase: BSQ50_07140.
2. 4-Phospho-L-aspartate => L-Aspartate 4-semialdehyde. L-Aspartate 4-semialdehyde + Orthophosphate + NADP+ <=> 4-Phospho-L-aspartate + NADPH + H+ (R02291, EC 1.2.1.11). Catalysed by aspartate-semialdehyde dehydrogenase: BSQ50_03395.
3. L-Aspartate 4-semialdehyde <=> L-Homoserine. L-Homoserine + NAD+ <=> L-Aspartate 4-semialdehyde + NADH + H+ (R01773, EC 1.1.1.3). Catalysed by homoserine dehydrogenase: BSQ50_00325. Alternatively: L-Homoserine + NADP+ <=> L-Aspartate 4-semialdehyde + NADPH + H+ (R01775, EC 1.1.1.3). Catalysed by homoserine dehydrogenase: BSQ50_00325.
4. L-Homoserine <=> O-Succinyl-L-homoserine. Succinyl-CoA + L-Homoserine <=> CoA + O-Succinyl-L-homoserine (R01777, EC 2.3.1.46). Catalysed by homoserine O-succinyltransferase/O-acetyltransferase: BSQ50_08585.
5. O-Succinyl-L-homoserine => L-Cystathionine. Reaction R03260. No gene is listed for this step.
6. From the product of step 3: L-Homoserine => O-Phospho-L-homoserine. ATP + L-Homoserine <=> ADP + O-Phospho-L-homoserine (R01771, EC 2.7.1.39). Catalysed by homoserine kinase: BSQ50_00330.
7. O-Phospho-L-homoserine => L-Cystathionine. Reaction R13363. No gene is listed for this step.
8. L-Cystathionine => L-Homocysteine. L-Cystathionine + H2O <=> L-Homocysteine + Ammonia + Pyruvate (R01286, EC 4.4.1.13). Catalysed by cysteine-S-conjugate beta-lyase: BSQ50_03715, BSQ50_06365; cysteine-S-conjugate beta-lyase: BSQ50_09160.
9. L-Homocysteine => L-Methionine. 5-Methyltetrahydropteroyltri-L-glutamate + L-Homocysteine <=> Tetrahydropteroyltri-L-glutamate + L-Methionine (R04405, EC 2.1.1.14). Catalysed by 5-methyltetrahydropteroyltriglutamate--homocysteine methyltransferase: BSQ50_04045.

[Reaction sequence 3 (genes listed for only part of it)]
1. L-Methionine => S-Adenosyl-L-methionine. Orthophosphate + Diphosphate + S-Adenosyl-L-methionine <=> ATP + L-Methionine + H2O (R00177, EC 2.5.1.6). Catalysed by S-adenosylmethionine synthetase: BSQ50_07780, BSQ50_09340.
2. S-Adenosyl-L-methionine => S-Adenosyl-L-homocysteine. Reaction R10404. No gene is listed for this step.
3. S-Adenosyl-L-homocysteine => S-Ribosyl-L-homocysteine. S-Adenosyl-L-homocysteine + H2O <=> S-Ribosyl-L-homocysteine + Adenine (R00194, EC 3.2.2.9). Catalysed by adenosylhomocysteine nucleosidase: BSQ50_07030.
4. S-Ribosyl-L-homocysteine => L-Homocysteine. S-Ribosyl-L-homocysteine <=> (S)-4,5-Dihydroxypentane-2,3-dione + L-Homocysteine (R01291, EC 4.4.1.21). Catalysed by S-ribosylhomocysteine lyase: BSQ50_02580.
5. L-Homocysteine => L-Cystathionine. Reaction R10305. No gene is listed for this step.
6. L-Cystathionine <=> L-Cysteine. Reaction R01001. No gene is listed for this step.

[Further reactions]
  5'-Methylthioadenosine => 5-Methylthio-D-ribose. 5'-Methylthioadenosine + H2O <=> Adenine + 5-Methylthio-D-ribose (R01401, EC 3.2.2.9). Catalysed by adenosylhomocysteine nucleosidase: BSQ50_07030.
  4-Methylthio-2-oxobutanoic acid <=> L-Methionine. L-Glutamine + 4-Methylthio-2-oxobutanoic acid <=> 2-Oxoglutaramate + L-Methionine (R12507, EC 2.6.1.117). Catalysed by L-glutamine---4-(methylsulfanyl)-2-oxobutanoate aminotransferase: BSQ50_01485.
  Methanethiol => L-Methionine. O-Acetyl-L-homoserine + Methanethiol <=> L-Methionine + Acetate (R00651, EC 2.5.1.49). Catalysed by O-acetylhomoserine (thiol)-lyase: BSQ50_03720, BSQ50_08815.
  5'-Methylthioadenosine => 5'-S-Methyl-5'-thioinosine. 5'-Methylthioadenosine + H2O <=> 5'-S-Methyl-5'-thioinosine + Ammonia (R09660, EC 3.5.4.31). Catalysed by 5-methylthioadenosine/S-adenosylhomocysteine deaminase: BSQ50_09060.
  L-Homocysteine => L-Methionine. S-Methyl-L-methionine + L-Homocysteine <=> 2 L-Methionine (R11063, EC 2.1.1.10). Catalysed by homocysteine S-methyltransferase: BSQ50_00565.
  S-Inosyl-L-homocysteine => S-Adenosyl-L-homocysteine. S-Adenosyl-L-homocysteine + H2O <=> S-Inosyl-L-homocysteine + Ammonia (R00193, EC 3.5.4.28). Catalysed by 5-methylthioadenosine/S-adenosylhomocysteine deaminase: BSQ50_09060.
  L-Homoserine => O-Acetyl-L-homoserine. Acetyl-CoA + L-Homoserine <=> CoA + O-Acetyl-L-homoserine (R01776, EC 2.3.1.31). Catalysed by homoserine O-succinyltransferase/O-acetyltransferase: BSQ50_08585.
  O-Acetyl-L-homoserine => L-Homocysteine. O-Acetyl-L-homoserine + Hydrogen sulfide <=> L-Homocysteine + Acetate (R01287, EC 2.5.1.49). Catalysed by O-acetylhomoserine (thiol)-lyase: BSQ50_03720, BSQ50_08815.
  O-Acetyl-L-homoserine => L-Homocysteine. O-Acetyl-L-homoserine + Thiosulfate + Thioredoxin + H+ <=> L-Homocysteine + Sulfite + Thioredoxin disulfide + Acetate (R02026). Catalysed by O-acetylhomoserine (thiol)-lyase: BSQ50_03720, BSQ50_08815.
  2-Oxobutanoate <=> (S)-2-Aminobutanoate. (S)-2-Aminobutanoate + 2-Oxoglutarate <=> 2-Oxobutanoate + L-Glutamate (R10991, EC 2.6.1.42). Catalysed by branched-chain amino acid aminotransferase: BSQ50_08635.
  L-Cysteine <=> Pyruvate. L-Cysteine + H2O <=> Hydrogen sulfide + Pyruvate + Ammonia (R00782, EC 4.4.1.13). Catalysed by cysteine-S-conjugate beta-lyase: BSQ50_03715, BSQ50_06365; cysteine-S-conjugate beta-lyase: BSQ50_09160.
  Mercaptopyruvate => 3-Mercaptolactate. 3-Mercaptolactate + NAD+ <=> Mercaptopyruvate + NADH + H+ (R03104, EC 1.1.1.27). Catalysed by L-lactate dehydrogenase: BSQ50_01955, BSQ50_05430, BSQ50_08630.
  L-Cystine => Thiocysteine. L-Cystine + H2O <=> Pyruvate + Ammonia + Thiocysteine (R02408, EC 4.4.1.13). Catalysed by cysteine-S-conjugate beta-lyase: BSQ50_03715, BSQ50_06365; cysteine-S-conjugate beta-lyase: BSQ50_09160.
  L-Serine => Dehydroalanine. L-Serine <=> Dehydroalanine + H2O (R00590, EC 4.3.1.17). Catalysed by L-serine dehydratase: BSQ50_04000, BSQ50_04005, BSQ50_05470, BSQ50_05475.
  O-Phospho-L-serine <=> 3-Phosphonooxypyruvate. O-Phospho-L-serine + 2-Oxoglutarate <=> 3-Phosphonooxypyruvate + L-Glutamate (R04173, EC 2.6.1.52). Catalysed by phosphoserine aminotransferase: BSQ50_11230.
  3-Phosphonooxypyruvate <=> 3-Phospho-D-glycerate. 3-Phospho-D-glycerate + NAD+ <=> 3-Phosphonooxypyruvate + NADH + H+ (R01513, EC 1.1.1.95). Catalysed by D-3-phosphoglycerate dehydrogenase / 2-oxoglutarate reductase: BSQ50_10655, BSQ50_11225.
  O-Phospho-L-serine => L-Cysteine. O-Phospho-L-serine + Hydrogen sulfide <=> L-Cysteine + Orthophosphate (R07274, EC 2.5.1.47). Catalysed by cysteine synthase: BSQ50_06370, BSQ50_10555.
  L-Methionine S-oxide => L-Methionine. L-Methionine + Thioredoxin disulfide + H2O <=> L-Methionine S-oxide + Thioredoxin (R02025, EC 1.8.4.14). Catalysed by L-methionine (R)-S-oxide reductase: BSQ50_04060.

[Compounds on the reference map, across all species]
S-Adenosyl-L-methionine; S-Adenosyl-L-homocysteine; Pyruvate; L-Alanine; L-Aspartate; Glutathione; Sulfate; L-Serine; L-Methionine; Sulfite; L-Cysteine; 2-Oxobutanoate; L-Homocysteine; 5'-Methylthioadenosine; 3-Phospho-D-glycerate; L-Homoserine; Hydrogen sulfide; Methanethiol; L-Aspartate 4-semialdehyde; L-Cystine; L-Cysteate; 3-Sulfino-L-alanine; D-Cysteine; Mercaptopyruvate; O-Acetyl-L-serine; O-Phospho-L-serine; O-Acetyl-L-homoserine; O-Phospho-L-homoserine; O-Succinyl-L-homoserine; S-Adenosylmethioninamine; 4-Methylthio-2-oxobutanoic acid; 1-Aminocyclopropane-1-carboxylate; L-Homocystine; Thiocysteine; Dehydroalanine; L-Cystathionine; (S)-2-Aminobutanoate; L-Methionine S-oxide; 4-Phospho-L-aspartate; 5-Methylthio-D-ribose; N-Formylmethionine; 3-Phosphonooxypyruvate; S-Inosyl-L-homocysteine; S-Ribosyl-L-homocysteine; S-Methyl-5-thio-D-ribose 1-phosphate; S-Methyl-5-thio-D-ribulose 1-phosphate; Nicotianamine; Aminoacyl-L-methionine; S-Glutathionyl-L-cysteine; 3-Sulfinylpyruvate; 3-Sulfopyruvate; 3-Mercaptolactate; S-Sulfo-L-cysteine; Ethylene; 3-(Methylthio)propanoate; Sulfur dioxide; 1-Deoxy-D-xylulose 5-phosphate; HSO3-; (S)-3-Sulfolactate; (2R)-3-Sulfolactate; 1,2-Dihydroxy-5-(methylthio)pent-1-en-3-one; 2,3-Diketo-5-methylthiopentyl-1-phosphate; 2-Hydroxy-3-keto-5-methylthiopentenyl-1-phosphate; N-Acyl-L-homoserine lactone; 5'-S-Methyl-5'-thioinosine; gamma-L-Glutamyl-L-2-aminobutyrate; Ophthalmate; S-Methyl-1-thio-D-xylulose 5-phosphate

The pathway described above: Cysteine and methionine metabolism - Liquorilactobacillus nagelii
KEGG pathway lng00270
Class: Metabolism > Amino acid metabolism

Cysteine and methionine are sulfur-containing amino acids. Cysteine is synthesized from serine through different pathways in different organism groups. In bacteria and plants, cysteine is converted from serine (via acetylserine) by transfer of hydrogen sulfide. In animals, methionine-derived homocysteine is used as sulfur source and its condensation product with serine (cystathionine) is converted to cysteine. Cysteine is metabolized to pyruvate in multiple routes. Methionine is an essential amino acid, which animals cannot synthesize. In bacteria and plants, methionine is synthesized from aspartate. S-Adenosylmethionine (SAM), synthesized from methionine and ATP, is a methyl group donor in many important transfer reactions including DNA methylation for regulation of gene expression. SAM may also be used to regenerate methionine in the methionine salvage pathway.

[Modules complete in this genome]
  Cysteine biosynthesis, serine => cysteine (M00021)

[Related pathways]
  Glycolysis / Gluconeogenesis; Alanine, aspartate and glutamate metabolism; Glycine, serine and threonine metabolism; Valine, leucine and isoleucine biosynthesis; Taurine and hypotaurine metabolism; Glutathione metabolism; Pyruvate metabolism; Propanoate metabolism; Pantothenate and CoA biosynthesis; Terpenoid backbone biosynthesis; Sulfur metabolism
